Selenocysteinyl-tRNA(Sec) biosynthesis in Pseudoxanthomonas suwonensis

Class: Aminoacyl-tRNA biosynthesis. Proteins placed by automatic annotation (unreviewed entries).

Sub-pathway: L-seryl-tRNA(Sec) from L-serine and tRNA(Sec)
Step 1 of 1: serine--tRNA ligase (EC 6.1.1.11). Genes: serS (WQ53_14845, A0A0E3Z574)
  tRNA(Sec) + L-serine + ATP = L-seryl-tRNA(Sec) + AMP + diphosphate + H(+) [RHEA:42580]
  tRNA(Ser) + L-serine + ATP = L-seryl-tRNA(Ser) + AMP + diphosphate + H(+) [RHEA:12292]
